A KEGG organism pathway
Organism: Corynebacterium sp. SCR221107 (Prokaryotes > Bacteria > Actinomycetota > Corynebacterium)
Derived from the reference map by orthology, which does not show that the pathway is active here.

Reaction sequence 1:
1) D-Glucose 1-phosphate => dTDP-glucose. dTTP + D-Glucose 1-phosphate <=> Diphosphate + dTDP-glucose (R02328, EC 2.7.7.24). Catalysed by glucose-1-phosphate thymidylyltransferase: rfbA (PAB09_01620).
2) dTDP-glucose => dTDP-4-oxo-6-deoxy-D-glucose. dTDP-glucose <=> dTDP-4-oxo-6-deoxy-D-glucose + H2O (R06513, EC 4.2.1.46). Catalysed by dTDP-glucose 4,6-dehydratase: rfbB (PAB09_01630).
3) dTDP-4-oxo-6-deoxy-D-glucose <=> dTDP-4-dehydro-beta-L-rhamnose (R06514, EC 5.1.3.13). Catalysed by dTDP-4-dehydrorhamnose 3,5-epimerase/reductase: PAB09_01625.
4) dTDP-4-dehydro-beta-L-rhamnose => dTDP-L-rhamnose. dTDP-L-rhamnose + NADP+ <=> dTDP-4-dehydro-beta-L-rhamnose + NADPH + H+ (R02777, EC 1.1.1.133). Catalysed by dTDP-4-dehydrorhamnose 3,5-epimerase/reductase: PAB09_01625.

Further reactions:
- D-Glucose 1-phosphate <=> D-Glucose 6-phosphate (R08639, EC 5.4.2.2). Catalysed by phosphoglucomutase: pgm (PAB09_10480).
- D-Glucose 6-phosphate <=> 1D-myo-Inositol 3-phosphate (R07324, EC 5.5.1.4). Catalysed by myo-inositol-1-phosphate synthase: PAB09_11685.
- 1D-myo-Inositol 3-phosphate => myo-Inositol. 1D-myo-Inositol 3-phosphate + H2O <=> myo-Inositol + Orthophosphate (R01187, EC 3.1.3.25). Catalysed by myo-inositol-1(or 4)-monophosphatase: PAB09_07875, PAB09_08630.
- D-Glucose => D-Glucose 6-phosphate. ATP + D-Glucose <=> ADP + D-Glucose 6-phosphate (R00299, EC 2.7.1.2). Catalysed by glucokinase: PAB09_03295, PAB09_08970.

The pathway described above: Streptomycin biosynthesis - Corynebacterium sp. SCR221107
KEGG pathway cors00521
Class: Metabolism > Biosynthesis of other secondary metabolites

Modules complete in this genome:
- dTDP-L-Rha biosynthesis, Glc-1P => dTDP-L-Rha (M00793)
